MapMan bin: Chromatin organisation > nucleosome remodeling > ISWI chromatin remodeling complexes > shared ATPase component (CHR11/CHR17)
Species: Hordeum vulgare
Database: MapMan bin assignment (PLAZA 5.0)
Identifier: 12.4.2.1
Parent bin: Chromatin organisation > nucleosome remodeling > ISWI chromatin remodeling complexes

Genes assigned to this bin (2):
- Horvu_MOREX_1H01G139600
- Horvu_MOREX_3H01G075100
